Protoporphyrin-IX biosynthesis in Pseudarthrobacter phenanthrenivorans Sphe3

Class: Porphyrin-containing compound metabolism. Proteins placed by automatic annotation (unreviewed entries).

Sub-pathway: 5-aminolevulinate from L-glutamyl-tRNA(Glu)
Step 1 of 2: glutamyl-tRNA reductase (EC 1.2.1.70). Genes: hemA (Asphe3_26350, F0M893)
  (S)-4-amino-5-oxopentanoate + tRNA(Glu) + NADP(+) = L-glutamyl-tRNA(Glu) + NADPH + H(+) [RHEA:12344]
Step 2 of 2: glutamate-1-semialdehyde 2,1-aminomutase (EC 5.4.3.8). Genes: hemL (Asphe3_26250, F0M884)
  (S)-4-amino-5-oxopentanoate = 5-aminolevulinate [RHEA:14265]

Sub-pathway: coproporphyrinogen-III from 5-aminolevulinate
Step 1 of 4: porphobilinogen synthase (EC 4.2.1.24). Genes: Asphe3_26270 (F0M886)
  2 5-aminolevulinate = porphobilinogen + 2 H2O + H(+) [RHEA:24064]
Step 3 of 4: uroporphyrinogen-III synthase (EC 4.2.1.75). Genes: Asphe3_26280 (F0M887)
  hydroxymethylbilane = uroporphyrinogen III + H2O [RHEA:18965]
Step 4 of 4: uroporphyrinogen decarboxylase (EC 4.1.1.37). Genes: hemE (Asphe3_26340, F0M892)
  uroporphyrinogen III + 4 H(+) = coproporphyrinogen III + 4 CO2 [RHEA:19865]
